PpGpp biosynthesis in Shewanella oneidensis MR-1

Class: Purine metabolism. Proteins placed by automatic annotation (unreviewed entries).

Sub-pathway: ppGpp from GDP
Step 1 of 1: guanosine-3',5'-bis(diphosphate) 3'-diphosphatase (EC 3.1.7.2). Genes: spoT (SO_0359, Q8EJU8)
  guanosine 3',5'-bis(diphosphate) + H2O = GDP + diphosphate + H(+) [RHEA:14253]
